Organism: Thermoplasmatales archaeon B DKE, genome GCA_016806715.1 (Thermoplasmatota); 3 of 8 orthologous groups of one pathway present.

- MET3, Sulfate adenylyltransferase small subunit (COG2046; EC 2.7.7.4): Thermo_00511 (QRF75018.1, 376 aa)
  sulfate + ATP + H(+) = adenosine 5'-phosphosulfate + diphosphate
- CysH, Phosphoadenylyl sulfate (PAPS) reductase (COG0175; EC 1.8.4.8): Thermo_00512 (QRF75019.1, 236 aa)
  [thioredoxin]-disulfide + sulfite + adenosine 3',5'-bisphosphate + 2 H(+) = [thioredoxin]-dithiol + 3'-phosphoadenylyl sulfate
- CysK, Cysteine synthase (COG0031; EC 2.5.1.47): Thermo_00566 (QRF75073.1, 320 aa), Thermo_01705 (QRF76188.1, 135 aa), Thermo_01706 (QRF76189.1, 73 aa), Thermo_01712 (QRF76195.1, 338 aa), Thermo_02089 (QRF76562.1, 331 aa)
  O-acetyl-L-serine + hydrogen sulfide = L-cysteine + acetate
Not found in this genome: CysN (COG2895), CysC (COG0529), CysJ (COG0369), CysI (COG0155), CysE (COG1045)

Pathway or system: Cysteine biosynthesis.
